EMBL GEMs Endozoicomonas elysicola DSM 22380: Glycine, serine, alanine, and threonine metabolism
Organism: Endozoicomonas elysicola DSM 22380
4 reactions and 4 genes.
The model file names no subsystems; reactions are grouped by the subsystem or pathway that their identifiers have in BiGG, VMH, KEGG or MetaCyc, so a group may be only a fragment of its pathway.

1. Glycine C acetyltransferase  irreversible, EC 2.3.1.37
   L-2-Amino-3-oxobutanoate + CoA -> Acetyl-CoA + Glycine  (cytosol)
   Genes: WP_020581732.1

2. HSDx, EC 1.1.1.3
   L-Homoserine + NAD+ <-> L-Aspartate 4-semialdehyde + H+ + NADH  (cytosol)
   Genes: WP_026258351.1

3. L-allo-Threonine Aldolase, EC 4.1.2.5
   L-Allo-threonine -> Acetaldehyde + Glycine  (cytosol)
   Genes: WP_020580475.1 or WP_020580848.1

4. Threonine aldolase, EC 4.1.2.5
   L-Threonine -> Acetaldehyde + Glycine  (cytosol)
   Genes: WP_020580475.1 or WP_020580848.1